One subsystem of panAsp_v1 (panAsp-GEM), a genome-scale metabolic model of Aspergillus oryzae: 59 reactions and 53 genes.

- S-adenosyl-L-methionine <-> CO2 + S-adenosylmethioninamine in the cytoplasm. S-adenosylmethionine decarboxylase (EC 4.1.1.50), encoded by AO090102000577.
- S-adenosylmethioninamine + putrescine -> 5'-S-methyl-5'-thioadenosine + spermidine in the cytoplasm. Spermidine synthase (EC 2.5.1.16), encoded by AO090012000528.
- S-adenosylmethioninamine + spermidine -> 5'-S-methyl-5'-thioadenosine + spermine in the cytoplasm. Spermidine synthase (EC 2.5.1.22), encoded by AO090012000528.
- spermidine [cytoplasm] + ubiquinone [mitochondrion] -> trimethylenediamine [cytoplasm] + ubiquinol [mitochondrion]. Deoxyhypusine synthase (EC 1.5.99.6), encoded by AO090003001350.
- H2O + N2-acetyl-L-ornithine -> acetate + L-ornithine in the cytoplasm. Acetylornithine deacetylase (EC 3.5.1.16), encoded by AO090005001109 or AO090003000058;AO090166000075;AO090166000074 or AO090005001108.
- 2-oxoglutarate + L-ornithine -> L-glutamate + L-glutamate 5-semialdehyde in the cytoplasm. Ornithine aminotransferase (EC 2.6.1.13), encoded by AO090023000628;AO090023000546.
- ATP + L-glutamate -> ADP + D-alpha-glutamyl phosphate in the cytoplasm. Glutamate 5-kinase (EC 2.7.2.11), encoded by AO090011000935.
- D-alpha-glutamyl phosphate + NADPH -> L-glutamate 5-semialdehyde + phosphate + NADP(+) in the cytoplasm. Gamma-glutamyl phosphate reductase (EC 1.2.1.41), encoded by AO090011000955.
- H(+) (energy metabolism) + NADPH + 2 oxygen + 2 N(omega)-Hydroxyarginine <-> 2 L-citrulline + 2 H2O + 2 oxidonitrate + NADP(+) in the cytoplasm. N-(omega)-Hydroxyarginine,NADPH:oxygen oxidoreductase (nitric-oxide-forming) (EC 1.14.13.39), encoded by cluster_1961. Added from OtherAsp via addRxnsAndMets()
- L-arginine + H(+) (energy metabolism) + NADPH + oxygen <-> H2O + NADP(+) + N(omega)-Hydroxyarginine in the cytoplasm. L-arginine,NADPH:oxygen oxidoreductase (N-(omega)-hydroxyarginine-forming) (EC 1.14.13.39), encoded by cluster_1961. Added from OtherAsp via addRxnsAndMets()
- 2 H2O + (S)-1-pyrroline-5-carboxylate + NADP(+) <-> L-glutamate + H(+) (energy metabolism) + NADPH in the cytoplasm. (S)-1-pyrroline-5-carboxylate:NADP+ oxidoreductase (EC 1.2.1.88), encoded by cluster_3022 or cluster_676. Added from OtherAsp via addRxnsAndMets()
- L-glutamate 5-semialdehyde + H2O + NAD(+) <-> L-glutamate + H(+) (energy metabolism) + NADH in the cytoplasm. L-glutamate gamma-semialdehyde:NAD+ oxidoreductase (EC 1.2.1.88), encoded by cluster_3022 or cluster_676. Added from OtherAsp via addRxnsAndMets()
- 2-oxoglutarate + L-ornithine <-> L-glutamate + L-glutamate 5-semialdehyde in the cytoplasm. L-Ornithine:2-oxo-acid aminotransferase (EC 2.6.1.13), encoded by cluster_9488. Added from OtherAsp via addRxnsAndMets()
- 2 H2O + NAD(+) + (S)-1-pyrroline-5-carboxylate <-> L-glutamate + H(+) (energy metabolism) + NADH in the cytoplasm. (S)-1-pyrroline-5-carboxylate:NAD+ oxidoreductase (EC 1.2.1.88), encoded by cluster_3022 or cluster_676. Added from OtherAsp via addRxnsAndMets()
- 2-oxoglutarate + L-erythro-4-Hydroxyglutamate <-> L-glutamate + (4R)-4-Hydroxy-2-oxoglutarate in the cytoplasm. L-erythro-4-hydroxyglutamate:2-oxoglutarate aminotransferase (EC 2.6.1.1, 2.6.1.23), encoded by cluster_10848. Added from OtherAsp via addRxnsAndMets()
- L-arginine + H(+) (energy metabolism) + NADPH + oxygen -> L-citrulline + oxidonitrate + NADP(+) in the cytoplasm. Nitric-oxide synthase (EC 1.14.13.39), encoded by AO090138000170;AO090138000171.
- L-proline + NADP(+) <-> H(+) (energy metabolism) + NADPH + (S)-1-pyrroline-5-carboxylate in the cytoplasm. L-Proline:NADP+ 5-oxidoreductase (EC 1.5.1.2), encoded by cluster_12444. Added from OtherAsp via addRxnsAndMets()
- NAD(+) + L-proline <-> H(+) (energy metabolism) + NADH + (S)-1-pyrroline-5-carboxylate in the cytoplasm. L-Proline:NAD+ 5-oxidoreductase (EC 1.5.1.2), encoded by cluster_12444. Added from OtherAsp via addRxnsAndMets()
- trans-4-hydroxy-L-proline + NAD(+) <-> H(+) (energy metabolism) + NADH + L-1-pyrroline-3-hydroxy-5-carboxylate in the cytoplasm. trans-4-Hydroxy-L-proline:NAD+ 5-oxidoreductase (EC 1.5.1.2), encoded by cluster_12444. Added from OtherAsp via addRxnsAndMets()
- trans-4-hydroxy-L-proline + NADP(+) <-> H(+) (energy metabolism) + NADPH + L-1-pyrroline-3-hydroxy-5-carboxylate in the cytoplasm. trans-4-Hydroxy-L-proline:NADP+ 5-oxidoreductase (EC 1.5.1.2), encoded by cluster_12444. Added from OtherAsp via addRxnsAndMets()
- 2 H2O + NAD(+) + L-1-pyrroline-3-hydroxy-5-carboxylate <-> H(+) (energy metabolism) + NADH + L-erythro-4-Hydroxyglutamate in the cytoplasm. L-1-pyrroline-3-hydroxy-5-carboxylate:NAD+ oxidoreductase (EC 1.2.1.88), encoded by cluster_3022 or cluster_676. Added from OtherAsp via addRxnsAndMets()
- 2 H2O + L-1-pyrroline-3-hydroxy-5-carboxylate + NADP(+) <-> H(+) (energy metabolism) + NADPH + L-erythro-4-Hydroxyglutamate in the cytoplasm. L-1-pyrroline-3-hydroxy-5-carboxylate:NADP+ oxidoreductase (EC 1.2.1.88), encoded by cluster_3022 or cluster_676. Added from OtherAsp via addRxnsAndMets()
- H(+) (energy metabolism) + NADH + L-erythro-4-Hydroxyglutamate <-> H2O + NAD(+) + L-4-Hydroxyglutamate semialdehyde in the cytoplasm. L-erythro-4-Hydroxyglutamate:NAD+ oxidoreductase (EC 1.2.1.88), encoded by cluster_3022 or cluster_676. Added from OtherAsp via addRxnsAndMets()
- NADPH + L-1-pyrroline-3-hydroxy-5-carboxylate -> trans-4-hydroxy-L-proline + NADP(+) in the cytoplasm. Pyrroline-5-carboxylate reductase (EC 1.5.1.2), encoded by AO090005000035 or AO090012000119 or AO090206000121;AO090206000123;AO090206000124 or AO090120000045;AO090120000046.
- 2-oxoglutarate + oxygen + L-proline <-> CO2 + trans-4-hydroxy-L-proline + succinate in the cytoplasm. L-Proline,2-oxoglutarate:oxygen oxidoreductase (4-hydroxylating) (EC 1.14.11.2, 1.14.11.57), encoded by cluster_14314. Added from OtherAsp via addRxnsAndMets()
- NADH + L-1-pyrroline-3-hydroxy-5-carboxylate -> trans-4-hydroxy-L-proline + NAD(+) in the cytoplasm. Pyrroline-5-carboxylate reductase (EC 1.5.1.2), encoded by AO090005000035 or AO090012000119 or AO090206000121;AO090206000123;AO090206000124 or AO090120000045;AO090120000046.
- L-glutamate 5-semialdehyde <-> H2O + (S)-1-pyrroline-5-carboxylate in the cytoplasm. Spontaneous conversion, no gene assigned.
- NADPH + (S)-1-pyrroline-5-carboxylate -> L-proline + NADP(+) in the cytoplasm. Pyrroline-5-carboxylate reductase (EC 1.5.1.2), encoded by AO090005000035 or AO090012000119 or AO090206000121;AO090206000123;AO090206000124 or AO090120000045;AO090120000046.
- 2-oxoglutarate + oxygen + L-proline -> CO2 + trans-4-hydroxy-L-proline + succinate in the cytoplasm. Proline hydroxylase (EC 1.14.11.2), encoded by AO090003000761;AO090003000760.
- L-proline -> D-proline in the cytoplasm. Proline racemase (EC 5.1.1.4), encoded by AO090103000370;AO090103000369;AO090010000067 or AO090010000012.
- L-proline <-> D-proline in the cytoplasm. proline racemase (EC 5.1.1.4), encoded by cluster_12370. Added from OtherAsp via addRxnsAndMets()
- ATP + L-proline + transfer RNA -> AMP + L-prolyl-tRNA(Pro) + diphosphate in the cytoplasm. Prolyl-tRNA synthetase (EC 6.1.1.15), encoded by AO090012000200 or AO090038000342.
- L-aspartate + ATP + L-citrulline <-> AMP + N-(L-arginino)succinate + diphosphate in the cytoplasm. Argininosuccinate synthase (EC 6.3.4.5), encoded by AO090023000395.
- N-(L-arginino)succinate <-> L-arginine + fumarate in the cytoplasm. Argininosuccinate lyase (EC 4.3.2.1), encoded by AO090020000418;AO090020000419.
- L-arginine -> L-ornithine + urea in the cytoplasm. Arginase (EC 3.5.3.1), encoded by AO090011000558;AO090011000557 or AO090003000697;AO090003000696.
- L-ornithine -> CO2 + putrescine in the cytoplasm. Ornithine decarboxylase (EC 4.1.1.17), encoded by AO090023000766;AO090023000768;AO090023000767;AO090023000771;AO090023000769 or AO090026000380;AO090026000381 or AO090038000189;AO090026000097.
- L-ornithine <-> CO2 + putrescine in the cytoplasm. L-ornithine carboxy-lyase (putrescine-forming) (EC 4.1.1.17), encoded by cluster_12964. Added from OtherAsp via addRxnsAndMets()
- H2O + oxygen + putrescine <-> 4-aminobutanal + hydrogen peroxide + NH3 in the cytoplasm. Putrescine:oxygen oxidoreductase (deaminating) (EC 1.4.3.10, 1.4.3.22), encoded by cluster_3556. Added from OtherAsp via addRxnsAndMets()
- L-arginine -> agmatine + CO2 in the cytoplasm. Arginine decarboxylase (EC 4.1.1.19), no gene assigned.
- agmatine + H2O -> putrescine + urea in the cytoplasm. Agmatinase (EC 3.5.3.11), encoded by AO090001000694 and AO090120000456;AO090120000455 and AO090701000422;AO090701000421.
- L-arginine + ATP + transfer RNA -> L-arginyl-tRNA(Arg) + AMP + diphosphate in the cytoplasm. Arginyl-tRNA synthetase (EC 6.1.1.19), encoded by AO090026000140.
- L-glutamate 5-semialdehyde <-> H2O + (S)-1-pyrroline-5-carboxylate in the mitochondrion. Spontaneous conversion, no gene assigned.
- FAD + L-proline -> FADH2 + (S)-1-pyrroline-5-carboxylate in the mitochondrion. Proline dehydrogenase (EC 1.5.99.8), encoded by AO090001000550.
- trans-4-hydroxy-L-proline + NAD(+) -> NADH + L-1-pyrroline-3-hydroxy-5-carboxylate in the mitochondrion. Delta-1-Pyrroline-5-carboxylate dehydrogenase (EC 1.5.1.12), encoded by AO090206000121;AO090206000123;AO090206000124 or AO090001000549;AO090005000037 or AO090012000607;AO090012000606;AO090012000608.
- H2O + 4-Guanidinobutanamide <-> NH3 + 4-Guanidinobutanoate in the cytoplasm. 4-Guanidinobutanamide amidohydrolase (EC 3.5.1.4), encoded by cluster_16113. Added from OtherAsp via addRxnsAndMets()
- trans-3-Hydroxy-L-proline <-> H2O + 1-Pyrroline-2-carboxylate in the cytoplasm. trans-3-hydroxy-L-proline hydro-lyase (1-pyrroline-2-carboxylate-forming) (EC 4.2.1.77), encoded by cluster_10561 or cluster_12370. Added from OtherAsp via addRxnsAndMets()
- oxygen + D-proline <-> hydrogen peroxide + 1-Pyrroline-2-carboxylate in the peroxisome. D-Proline:oxygen oxidoreductase (EC 1.4.3.3), encoded by cluster_11990. Added from OtherAsp via addRxnsAndMets()
- H2O + oxygen + spermine <-> hydrogen peroxide + spermidine + 3-aminopropanal in the extracellular. spermidine:oxygen oxidoreductase (spermidine-forming) (EC 1.5.3.16, 1.5.3.17), encoded by cluster_1638. Added from OtherAsp via addRxnsAndMets()
- H2O + oxygen + spermidine <-> hydrogen peroxide + 4-aminobutanal + trimethylenediamine in the extracellular. spermidine:(acceptor) oxidoreductase (EC 1.5.3.14, 1.5.99.6), encoded by cluster_1638. Added from OtherAsp via addRxnsAndMets()
- H2O + L-arginine <-> L-ornithine + urea in the mitochondrion. L-Arginine amidinohydrolase (EC 3.5.3.1), encoded by cluster_14520. Added from OtherAsp via addRxnsAndMets()
- carbamoyl phosphate + L-ornithine -> L-citrulline + phosphate in the mitochondrion. Ornithine carbamoyltransferase (EC 2.1.3.3), encoded by AO090023000856.
- L-ornithine -> CO2 + putrescine in the mitochondrion. Ornithine decarboxylase (EC 4.1.1.17), encoded by AO090701000513 or AO090038000189;AO090026000097.
- H2O + agmatine <-> urea + putrescine in the extracellular. Agmatine amidinohydrolase (EC 3.5.3.11), encoded by cluster_9575. Added from OtherAsp via addRxnsAndMets()
- acetyl-CoA + L-glutamate -> CoA + N-acetyl-L-glutamate in the mitochondrion. N-acetylglutamate synthase (EC 2.3.1.1), encoded by AO090701000729.
- ATP + N-acetyl-L-glutamate -> ADP + N-acetyl-L-gamma-glutamyl phosphate in the mitochondrion. Acetylglutamate kinase (EC 2.7.2.8), no gene assigned.
- NADPH + N-acetyl-L-gamma-glutamyl phosphate -> NADP(+) + N-acetyl-L-glutamate 5-semialdehyde + phosphate in the mitochondrion. N-acetyl-y-glutamyl-phosphate reductase (EC 1.2.1.38), no gene assigned.
- L-glutamate 5-semialdehyde + NADP(+) -> L-glutamate + NADPH in the mitochondrion. Delta-1-Pyrroline-5-carboxylate dehydrogenase (EC 1.5.1.12), encoded by AO090206000121;AO090206000123;AO090206000124 or AO090001000549;AO090005000037 or AO090012000607;AO090012000606;AO090012000608.
- L-glutamate + N-acetyl-L-glutamate 5-semialdehyde -> 2-oxoglutarate + N2-acetyl-L-ornithine in the mitochondrion. Acetylornithine aminotransferase (EC 2.6.1.11), encoded by AO090026000394.
- L-glutamate + N2-acetyl-L-ornithine -> N-acetyl-L-glutamate + L-ornithine in the mitochondrion. N-acetylglutamate synthase (EC 2.3.1.35), encoded by AO090701000729.

Subsystem: Arginine and proline metabolism